Path2Models BMID000000142134: Pyruvate metabolism
Organism: Paracoccidioides brasiliensis (strain ATCC MYA-826 / Pb01)
37 reactions and 37 genes.
The model assigns no subsystems; reactions are grouped by the KEGG pathway of their KEGG reaction, so a group may be only a fragment of its pathway. Arrows are two-way because the pipeline did not curate directions.

1. Succinate:ubiquinone oxidoreductase, EC 1.3.5.1
   succinate(2-) + Ubiquinone <=> Ubiquinol + fumarate(2-)  (intracellular)
   Genes: PAAG_01725 or PAAG_04232 or PAAG_04238 or PAAG_05415 or PAAG_06103

2. (S)-malate hydro-lyase (fumarate-forming), EC 4.2.1.2
   H2O + fumarate(2-) <=> (S)-malate  (intracellular)
   Genes: PAAG_00588

3. (S)-malate:NAD+ oxidoreductase, EC 1.1.1.299, 1.1.1.37, 1.1.1.38
   H(+) + NADH(2-) + oxaloacetate <=> NAD(+) + (S)-malate  (intracellular)
   Genes: PAAG_00053 or PAAG_08449

4. (S)-Malate:NADP+ oxidoreductase(oxaloacetate-decarboxylating), EC 1.1.1.38, 1.1.1.39, 1.1.1.40, 4.1.1.3
   CO(2) + pyruvate + NADPH <=> NADP(+) + (S)-malate  (intracellular)
   Genes: PAAG_07537

5. acetyl-CoA:glyoxylate C-acetyltransferase (thioester-hydrolysing, carboxymethyl-forming), EC 2.3.3.9, 4.1.3.2
   H2O + acetyl-CoA(4-) + glyoxylate <=> H(+) + CoA + (S)-malate  (intracellular)
   Genes: PAAG_04542

6. (S)-malate:NAD+ oxidoreductase (decarboxylating), EC 1.1.1.38, 1.1.1.39, 1.1.1.40, 4.1.1.3
   NAD(+) + (S)-malate <=> NADH(2-) + CO(2) + pyruvate  (intracellular)
   Genes: PAAG_07537

7. pyruvate:thiamin diphosphate acetaldehydetransferase (decarboxylating), EC 1.2.4.1, 2.2.1.6, 4.1.1.1
   H(+) + H(+) + pyruvate + Thiamine diphosphate <=> CO(2) + 2-Hydroxyethyl-ThPP  (intracellular)
   Genes: PAAG_01534 or PAAG_08295 or PAAG_01882 or PAAG_07605 or PAAG_00050 or PAAG_03330

8. R03270, EC 1.2.4.1
   H(+) + [Dihydrolipoyllysine-residue acetyltransferase] S-acetyldihydrolipoyllysine + Thiamine diphosphate <=> 2-Hydroxyethyl-ThPP + Enzyme N6-(lipoyl)lysine  (intracellular)
   Genes: PAAG_01534 or PAAG_08295 or PAAG_00050 or PAAG_03330

9. enzyme N6-(dihydrolipoyl)lysine:NAD+ oxidoreductase, EC 1.8.1.4
   H(+) + NADH(2-) + Enzyme N6-(lipoyl)lysine <=> dihydrolipoylprotein + NAD(+)  (intracellular)
   Genes: PAAG_03330 or PAAG_02732 or PAAG_08915 or PAAG_01194 or PAAG_01310 or PAAG_02769 or PAAG_00050 or PAAG_01534 or PAAG_08295

10. acetyl-CoA:enzyme N6-(dihydrolipoyl)lysine S-acetyltransferase, EC 2.3.1.12
   dihydrolipoylprotein + acetyl-CoA(4-) <=> CoA + [Dihydrolipoyllysine-residue acetyltransferase] S-acetyldihydrolipoyllysine  (intracellular)
   Genes: PAAG_00050 or PAAG_01534 or PAAG_03330 or PAAG_08295

11. Acetaldehyde:NAD+ oxidoreductase, EC 1.17.1.4, 1.2.1.18, 1.2.1.19, 1.2.1.21, 1.2.1.22, 1.2.1.24, 1.2.1.28, 1.2.1.3, 1.2.1.31, 1.2.1.32, 1.2.1.36, 1.2.1.39, 1.2.1.41, 1.2.1.46, 1.2.1.47, 1.2.1.48, 1.2.1.5, 1.2.1.69, 1.2.1.8, 1.5.1.12
   H2O + acetaldehyde + NAD(+) <=> 2 H(+) + NADH(2-) + acetate  (intracellular)
   Genes: PAAG_05249

12. ATP:acetate phosphotransferase, EC 2.7.2.1, 2.7.2.15
   acetyl phosphate(2-) + ADP <=> acetate + ATP  (intracellular)
   Genes: PAAG_07180

13. ATP:acetate adenylyltransferase, EC 6.2.1.1
   H(+) + acetate + ATP <=> diphosphate(3-) + acetyl AMP  (intracellular)
   Genes: PAAG_02653

14. acetyl adenylate:CoA acetyltransferase, EC 6.2.1.1
   H(+) + AMP + acetyl-CoA(4-) <=> CoA + acetyl AMP  (intracellular)
   Genes: PAAG_02653

15. diphosphate:acetate phosphotransferase, EC 2.7.2.12
   acetyl phosphate(2-) + phosphate <=> diphosphate(3-) + acetate  (intracellular)
   Genes: PAAG_07180

16. Acetaldehyde:NADP+ oxidoreductase, EC 1.2.1.3, 1.2.1.4, 1.2.1.5
   H2O + NADP(+) + acetaldehyde <=> 2 H(+) + acetate + NADPH  (intracellular)
   Genes: PAAG_05249

17. Acetyl phosphate phosphohydrolase, EC 3.6.1.7
   H2O + acetyl phosphate(2-) <=> H(+) + acetate + phosphate  (intracellular)
   Genes: PAAG_01076

18. Acetate:CoA ligase (ADP-forming), EC 6.2.1.13
   CoA + acetate + ATP <=> acetyl-CoA(4-) + ADP + phosphate  (intracellular)
   Genes: PAAG_02653

19. Acetyl-CoA:acetyl-CoA C-acetyltransferase, EC 2.3.1.16, 2.3.1.9
   CoA + acetoacetyl-CoA(4-) <=> 2 acetyl-CoA(4-)  (intracellular)
   Genes: PAAG_03447 or PAAG_07786

20. acetyl-CoA:3-methyl-2-oxobutanoate C-acetyltransferase (thioester-hydrolysing, carboxymethyl-forming), EC 2.3.3.13, 4.1.3.12
   H2O + acetyl-CoA(4-) + 3-methyl-2-oxobutanoate <=> H(+) + CoA + (2S)-2-isopropylmalate(2-)  (intracellular)
   Genes: PAAG_05481

21. acetyl-CoA:2-oxoglutarate C-acetyltransferase (thioester-hydrolysing, carboxymethyl forming), EC 2.3.3.14, 4.1.3.21
   H2O + 2-oxoglutarate + acetyl-CoA(4-) <=> H(+) + (2R)-homocitrate + CoA  (intracellular)
   Genes: PAAG_07089

22. Acetyl-CoA:carbon-dioxide ligase (ADP-forming), EC 6.4.1.2
   H(+) + malonyl-CoA(5-) + ADP + phosphate <=> acetyl-CoA(4-) + ATP + bicarbonate  (intracellular)
   Genes: PAAG_08731

23. Pyruvate:carbon-dioxide ligase (ADP-forming), EC 6.4.1.1
   pyruvate + ATP + bicarbonate <=> H(+) + oxaloacetate + ADP + phosphate  (intracellular)
   Genes: PAAG_00726

24. ATP:oxaloacetate carboxy-lyase (transphosphorylating;phosphoenolpyruvate-forming), EC 4.1.1.49
   CO(2) + ADP + phosphoenolpyruvate <=> ATP + oxaloacetate  (intracellular)
   Genes: PAAG_08203

25. (S)-Lactate:oxaloacetate oxidoreductase, EC 1.1.99.7
   pyruvate + (S)-malate <=> (S)-lactate + oxaloacetate  (intracellular)
   Genes: PAAG_01603 or PAAG_07586

26. (S)-Lactate:ferricytochrome-c 2-oxidoreductase, EC 1.1.2.3
   2 H(+) + pyruvate + 2 ferrocytochrome c <=> (S)-lactate + 2 ferricytochrome c  (intracellular)
   Genes: PAAG_01603 or PAAG_07586

27. (S)-Lactate:NAD+ oxidoreductase, EC 1.1.1.27
   H(+) + NADH(2-) + pyruvate <=> (S)-lactate + NAD(+)  (intracellular)
   Genes: PAAG_01603 or PAAG_07586

28. phosphate:oxaloacetate carboxy-lyase (adding phosphate;phosphoenolpyruvate-forming), EC 4.1.1.31
   H(+) + oxaloacetate + phosphate <=> CO(2) + H2O + phosphoenolpyruvate  (intracellular)
   Genes: PAAG_08203

29. pyruvate:ferredoxin 2-oxidoreductase (CoA-acetylating), EC 1.2.7.-, 1.2.7.1
   H(+) + CO(2) + reduced ferredoxin + acetyl-CoA(4-) <=> CoA + oxidized ferredoxin + pyruvate  (intracellular)
   Genes: PAAG_00050 or PAAG_01534 or PAAG_03330 or PAAG_08295

30. ATP:pyruvate 2-O-phosphotransferase, EC 2.7.1.40
   pyruvate + ATP <=> H(+) + ADP + phosphoenolpyruvate  (intracellular)
   Genes: PAAG_06380 or PAAG_04291

31. NTP:pyruvate O2-phosphotransferase, EC 2.7.1.40
   pyruvate + ribonucleoside triphosphate <=> ribonucleoside diphosphate + phosphoenolpyruvate  (intracellular)
   Genes: PAAG_06380

32. GTP:oxaloacetate carboxy-lyase (adding GTP;phosphoenolpyruvate-forming), EC 4.1.1.32
   H(+) + oxaloacetate + GTP <=> CO(2) + GDP(2-) + phosphoenolpyruvate  (intracellular)
   Genes: PAAG_08203

33. ITP:oxaloacetate carboxy-lyase (adding ITP; phosphoenolpyruvate-forming), EC 4.1.1.32, 4.1.1.49
   H(+) + CO(2) + phosphoenolpyruvate + IDP <=> ITP(3-) + oxaloacetate  (intracellular)
   Genes: PAAG_08203

34. oxaloacetate carboxy-lyase (pyruvate-forming), EC 1.1.1.38, 1.1.1.40, 4.1.1.-, 4.1.1.3
   H(+) + oxaloacetate <=> CO(2) + pyruvate  (intracellular)
   Genes: PAAG_00726

35. Acetyl-CoA:formate C-acetyltransferase, EC 1.97.1.4, 2.3.1.54
   CoA + pyruvate <=> acetyl-CoA(4-) + formate  (intracellular)
   Genes: PAAG_00050 or PAAG_01534 or PAAG_03330 or PAAG_08295

36. ATP:pyruvate,water phosphotransferase, EC 2.7.9.2
   H2O + pyruvate + ATP <=> 2 H(+) + AMP + phosphoenolpyruvate + phosphate  (intracellular)
   Genes: PAAG_06380

37. (R)-S-Lactoylglutathione methylglyoxal-lyase (isomerizing), EC 4.4.1.5
   methylglyoxal + glutathione <=> (R)-S-lactoylglutathionate(1-)  (intracellular)
   Genes: PAAG_08914